Organism: Hymenobacter psychrophilus. Proteins placed by automatic annotation (unreviewed entries).

Sub-pathway: L-lysine from L-alpha-aminoadipate (fungal route)
Step 3 of 3: saccharopine dehydrogenase (NAD(+), L-lysine-forming) (EC 1.5.1.7). Genes: SAMN04488069_106143 (A0A1H3HTB0)
  L-saccharopine + NAD(+) + H2O = L-lysine + 2-oxoglutarate + NADH + H(+) [RHEA:12440]

Pathway: L-lysine biosynthesis via AAA pathway (amino-acid biosynthesis) in Hymenobacter psychrophilus.
